Organism: Rhizopogon vesiculosus. Proteins placed by automatic annotation (unreviewed entries).

Sub-pathway: (S)-dihydroorotate from bicarbonate
Step 2 of 3: aspartate carbamoyltransferase (EC 2.1.3.2); carbamoyl-phosphate synthase (glutamine-hydrolyzing) (EC 6.3.5.5); dihydroorotase (EC 3.5.2.3); carbamoyl-phosphate synthase (ammonia) (EC 6.3.4.16); glutaminase (EC 3.5.1.2). Genes: AZE42_04930 (A0A1J8PU99)
  carbamoyl phosphate + L-aspartate = N-carbamoyl-L-aspartate + phosphate + H(+) [RHEA:20013]
  hydrogencarbonate + L-glutamine + 2 ATP + H2O = carbamoyl phosphate + L-glutamate + 2 ADP + phosphate + 2 H(+) [RHEA:18633]
  (S)-dihydroorotate + H2O = N-carbamoyl-L-aspartate + H(+) [RHEA:24296]
  hydrogencarbonate + NH4(+) + 2 ATP = carbamoyl phosphate + 2 ADP + phosphate + 2 H(+) [RHEA:18029]
  L-glutamine + H2O = L-glutamate + NH4(+) [RHEA:15889]

Sub-pathway: orotate from (S)-dihydroorotate (quinone route)
Step 1 of 1: dihydroorotate dehydrogenase (quinone) (EC 1.3.5.2). Genes: AZE42_11243 (A0A1J8QU11)
  (S)-dihydroorotate + a quinone = orotate + a quinol [RHEA:30187]

Not placed at a step:
Other members. Genes: AZE42_03965 (A0A1J8PWE1), AZE42_01016 (A0A1J8QG52), AZE42_00510 (A0A1J8QK43), AZE42_05083 (A0A1J8QMA3)

Pathway: UMP biosynthesis via de novo pathway (pyrimidine metabolism) in Rhizopogon vesiculosus.
